Pathway: Protein export - Amylibacter sp. IMCC11727
KEGG pathway amyl03060
Organism: Amylibacter sp. IMCC11727 (Prokaryotes > Bacteria > Alphaproteobacteria > Amylibacter)
Derived from the reference map by orthology, which does not show that the pathway is active here.
Only part of this genome's gene assignments is listed here.
Class: Genetic Information Processing > Folding, sorting and degradation

[Genes]
- ffs (QBD29_15370): signal recognition particle 4.5S RNA [K01983]
- secA (QBD29_00985): preprotein translocase subunit SecA [K03070; EC 7.4.2.8]
- secB (QBD29_01110): protein-export chaperone SecB [K03071]
- secD (QBD29_08575): preprotein translocase subunit SecD [K03072]
- secE (QBD29_03075): preprotein translocase subunit SecE [K03073]
- secF (QBD29_08580): preprotein translocase subunit SecF [K03074]
- secG (QBD29_09060): preprotein translocase subunit SecG [K03075]
- secY (QBD29_03410): preprotein translocase subunit SecY [K03076]
- lepB (QBD29_03700): signal peptidase I [K03100; EC 3.4.21.89]
- lspA (QBD29_00265): signal peptidase II [K03101; EC 3.4.23.36]
- lspA (QBD29_04060): signal peptidase II [K03101; EC 3.4.23.36]
- ffh (QBD29_13925): signal recognition particle protein [K03106; EC 3.6.5.4]
- ftsY (QBD29_09145): signal recognition particle-docking protein FtsY [K03110]
- tatB (QBD29_08340): sec-independent protein translocase protein TatB [K03117]
- tatC (QBD29_08345): sec-independent protein translocase protein TatC [K03118]
- yajC (QBD29_08570): preprotein translocase subunit YajC [K03210]
- yidC (QBD29_16525): membrane protein insertase YidC [K03217]
